RNA biosynthesis > RNA polymerase II-dependent transcription > transcription co-activation > SAGA complex > SPT recruitment module > component SPT20/ADA5
Saccharum spontaneum, MapMan bin assignment (PLAZA 5.0)

Identifier: 15.3.4.3.3.3
Parent bin: RNA biosynthesis > RNA polymerase II-dependent transcription > transcription co-activation > SAGA complex > SPT recruitment module

Genes assigned to this bin (3):
- Sspon.01G0017250-2B
- Sspon.01G0017250-1P
- Sspon.01G0017250-1A
